Pathway: Sulfoquinovose metabolism - Fontisubflavum oceani
KEGG pathway rhoc00566
Organism: Fontisubflavum oceani (Prokaryotes > Bacteria > Alphaproteobacteria > Fontisubflavum)
The steps and any description are KEGG's general ones. This genome's genes are matched to them by orthology.

[Reactions]
  UDP-glucose => UDP-6-sulfoquinovose. UDP-glucose + Sulfite <=> UDP-6-sulfoquinovose + H2O (R05775, EC 3.13.1.1). Catalysed by UDP-sulfoquinovose synthase: QTA57_07635.
  6-Dehydro-D-glucose => D-Glucose. D-Glucose + NADP+ <=> 6-Dehydro-D-glucose + NADPH + H+ (R12997, EC 1.1.1.432). Catalysed by 6-dehydroglucose reductase: QTA57_12800.
  Links (2S)-2,3-Dihydroxypropane-1-sulfonate and 2-Oxo-3-hydroxypropane-1-sulfonate. (2S)-2,3-Dihydroxypropane-1-sulfonate + NADP+ <=> 2-Oxo-3-hydroxypropane-1-sulfonate + NADPH + H+ (R13574, EC 1.1.1.-). Catalysed by (S)-2,3-Dihydroxypropane-1-sulfonate 2-dehydrogenase: QTA57_05995.
  Links 2-Oxo-3-hydroxypropane-1-sulfonate and (R)-2,3-Dihydroxypropane-1-sulfonate. 2-Oxo-3-hydroxypropane-1-sulfonate + NADH + H+ <=> (R)-2,3-Dihydroxypropane-1-sulfonate + NAD+ (R13575, EC 1.1.1.-). Catalysed by (R)-2,3-Dihydroxypropane-1-sulfonate 2-dehydrogenase: QTA57_06000.
  Links (R)-2,3-Dihydroxypropane-1-sulfonate and (2R)-3-Sulfolactate. (R)-2,3-Dihydroxypropane-1-sulfonate + 2 NAD+ + H2O <=> (2R)-3-Sulfolactate + 2 NADH + 2 H+ (R09545, EC 1.1.1.308). Catalysed by sulfopropanediol 3-dehydrogenase: hisD (QTA57_05990).
  (2R)-3-Sulfolactate <=> 3-Sulfopyruvate. (2R)-3-Sulfolactate + NAD+ <=> 3-Sulfopyruvate + NADH + H+ (R07136, EC 1.1.1.37). Catalysed by malate dehydrogenase: mdh (QTA57_01865).
  Links (2R)-3-Sulfolactate and 3-Sulfopyruvate. (2R)-3-Sulfolactate + NADP+ <=> 3-Sulfopyruvate + NADPH + H+ (R07137, EC 1.1.1.338). Catalysed by (2R)-3-sulfolactate dehydrogenase (NADP+): QTA57_02755.

[Other genes on the map]
  QTA57_12795: LLM class flavin-dependent oxidoreductase [K26058; EC 1.14.14.181]
